Organism: Salvia bowleyana
Source: MapMan bin assignment (PLAZA 5.0)

Genes assigned to this bin (2):
- SalBow1G5895
- SalBow1G2445

MapMan bin: RNA biosynthesis > RNA polymerase III-dependent transcription > TFIIIe transcription factor complex > component RPC82
Identifier: 15.4.5.1
Parent bin: RNA biosynthesis > RNA polymerase III-dependent transcription > TFIIIe transcription factor complex
